Pathway: Lysine degradation - Arachidicoccus ginsenosidimutans
KEGG pathway arb00310
Organism: Arachidicoccus ginsenosidimutans (Prokaryotes > Bacteria > Bacteroidota > Arachidicoccus)
Projected from a reference pathway through KEGG orthologs, so not all of it need apply to this organism.
Only part of this genome's gene assignments is listed here.
Class: Metabolism > Amino acid metabolism

## Reactions
- [Dihydrolipoyllysine-residue succinyltransferase] S-glutaryldihydrolipoyllysine => Glutaryl-CoA. Glutaryl-CoA + Enzyme N6-(dihydrolipoyl)lysine <=> CoA + [Dihydrolipoyllysine-residue succinyltransferase] S-glutaryldihydrolipoyllysine (R02571, EC 2.3.1.61). Catalysed by 2-oxoglutarate dehydrogenase E2 component (dihydrolipoamide succinyltransferase): A9P82_05655.
- Enzyme N6-(dihydrolipoyl)lysine => Enzyme N6-(lipoyl)lysine. Enzyme N6-(dihydrolipoyl)lysine + NAD+ <=> Enzyme N6-(lipoyl)lysine + NADH + H+ (R07618, EC 1.8.1.4). Catalysed by dihydrolipoyl dehydrogenase: A9P82_03070.
- 4-Trimethylammoniobutanal => 4-Trimethylammoniobutanoate. 4-Trimethylammoniobutanal + NAD+ + H2O <=> 4-Trimethylammoniobutanoate + NADH + H+ (R03283, EC 1.2.1.3). Catalysed by aldehyde dehydrogenase (NAD+): A9P82_04085.
